Organism: Equus caballus

Receptors in cell-cell communication lists:
- PTH1R: listed by ConnectomeDB2025; inferred from the human pair; PMID 11159842
- PTH2R: listed by ConnectomeDB2025; inferred from the human pair; PMID 10854439, 11159842, 11602681

Ligand: PTH2